Lipoic acid metabolism - Rhodococcus antarcticus
KEGG pathway rant00785
Organism: Rhodococcus antarcticus (Prokaryotes > Bacteria > Actinomycetota > Rhodococcus)
Genes are placed on KEGG's reference pathway by orthology. The organism may not use every step.
Class: Metabolism > Metabolism of cofactors and vitamins

Pyruvate oxidation, pyruvate => acetyl-CoA (module M00307, complete in this genome):
1. Pyruvate + Thiamin diphosphate => 2-(alpha-Hydroxyethyl)thiamine diphosphate. Pyruvate + Thiamin diphosphate <=> 2-(alpha-Hydroxyethyl)thiamine diphosphate + CO2 (R00014, EC 1.2.4.1). Catalysed by pyruvate dehydrogenase E1 component: aceE (RHODO2019_10645), RHODO2019_11710.
2. 2-(alpha-Hydroxyethyl)thiamine diphosphate + Enzyme N6-(lipoyl)lysine <=> [Dihydrolipoyllysine-residue acetyltransferase] S-acetyldihydrolipoyllysine + Thiamin diphosphate (R03270, EC 1.2.4.1). Catalysed by pyruvate dehydrogenase E1 component: aceE, RHODO2019_11710.
3. [Dihydrolipoyllysine-residue acetyltransferase] S-acetyldihydrolipoyllysine => Acetyl-CoA + Enzyme N6-(dihydrolipoyl)lysine. Acetyl-CoA + Enzyme N6-(dihydrolipoyl)lysine <=> CoA + [Dihydrolipoyllysine-residue acetyltransferase] S-acetyldihydrolipoyllysine (R02569, EC 2.3.1.12). Catalysed by pyruvate dehydrogenase E2 component (dihydrolipoyllysine-residue acetyltransferase): sucB (RHODO2019_10200).
- Alternative to steps 1-3: Pyruvate => Acetyl-CoA. Pyruvate + CoA + NAD+ <=> Acetyl-CoA + CO2 + NADH + H+ (R00209, EC 1.2.1.104). Catalysed by pyruvate dehydrogenase E1 component: aceE, RHODO2019_11710; dihydrolipoyl dehydrogenase: lpdA (RHODO2019_10195); pyruvate dehydrogenase E2 component (dihydrolipoyllysine-residue acetyltransferase): sucB.
4. Enzyme N6-(dihydrolipoyl)lysine <=> Enzyme N6-(lipoyl)lysine. Enzyme N6-(dihydrolipoyl)lysine + NAD+ <=> Enzyme N6-(lipoyl)lysine + NADH + H+ (R07618, EC 1.8.1.4). Catalysed by dihydrolipoyl dehydrogenase: lpdA.

Lipoic acid biosynthesis, plants and bacteria, octanoyl-ACP => dihydrolipoyl-E2/H (module M00881, complete in this genome):
1. Octanoyl-[acp] => [Lipoyl-carrier protein E2]-N6-octanoyl-L-lysine. Octanoyl-[acp] + Lipoyl-carrier protein E2 <=> [Lipoyl-carrier protein E2]-N6-octanoyl-L-lysine + Acyl-carrier protein (R12427, EC 2.3.1.181). Catalysed by lipoyl(octanoyl) transferase: lipB (RHODO2019_10215).
2. [Lipoyl-carrier protein E2]-N6-octanoyl-L-lysine => Enzyme N6-(dihydrolipoyl)lysine. [Lipoyl-carrier protein E2]-N6-octanoyl-L-lysine + [Fe-S] cluster scaffold protein carrying a [4Fe-4S]2+ cluster + 2 S-Adenosyl-L-methionine + 2 Reduced [2Fe-2S] ferredoxin + 8 H+ <=> Enzyme N6-(dihydrolipoyl)lysine + [Fe-S] cluster scaffold protein + 2 Hydrogen sulfide + 4 Fe2+ + 2 L-Methionine + 2 5'-Deoxyadenosine + 2 Oxidized [2Fe-2S] ferredoxin (R12423, EC 2.8.1.8). Catalysed by lipoyl synthase: lipA (RHODO2019_10225).
3. From the substrate of step 1: Octanoyl-[acp] => [Glycine cleavage system H]-N6-octanoyl-L-lysine. Octanoyl-[acp] + Glycine cleavage system H <=> [Glycine cleavage system H]-N6-octanoyl-L-lysine + Acyl-carrier protein (R12428, EC 2.3.1.181). Catalysed by lipoyl(octanoyl) transferase: lipB.
4. [Glycine cleavage system H]-N6-octanoyl-L-lysine => Dihydrolipoylprotein. [Glycine cleavage system H]-N6-octanoyl-L-lysine + [Fe-S] cluster scaffold protein carrying a [4Fe-4S]2+ cluster + 2 S-Adenosyl-L-methionine + 2 Reduced [2Fe-2S] ferredoxin + 8 H+ <=> Dihydrolipoylprotein + [Fe-S] cluster scaffold protein + 2 Hydrogen sulfide + 4 Fe2+ + 2 L-Methionine + 2 5'-Deoxyadenosine + 2 Oxidized [2Fe-2S] ferredoxin (R12424, EC 2.8.1.8). Catalysed by lipoyl synthase: lipA.

Glycine cleavage system (module M00621, complete in this genome):
1. Glycine + Lipoylprotein <=> [Protein]-S8-aminomethyldihydrolipoyllysine + CO2 (R03425, EC 1.4.4.2). Catalysed by glycine cleavage system P protein (glycine dehydrogenase): gcvP (RHODO2019_08365).
2. [Protein]-S8-aminomethyldihydrolipoyllysine + Tetrahydrofolate <=> Dihydrolipoylprotein + 5,10-Methylenetetrahydrofolate + Ammonia (R04125, EC 2.1.2.10). Catalysed by glycine cleavage system T protein (aminomethyltransferase): gcvT (RHODO2019_10180).
3. Dihydrolipoylprotein <=> Lipoylprotein. Dihydrolipoylprotein + NAD+ <=> Lipoylprotein + NADH + H+ (R03815, EC 1.8.1.4). Catalysed by dihydrolipoyl dehydrogenase: lpdA.
4. From the substrate of step 2: Glycine + Tetrahydrofolate => Ammonia + 5,10-Methylenetetrahydrofolate. Glycine + Tetrahydrofolate + NAD+ <=> 5,10-Methylenetetrahydrofolate + Ammonia + CO2 + NADH + H+ (R01221, EC 1.4.1.27). Catalysed by glycine cleavage system P protein (glycine dehydrogenase): gcvP; dihydrolipoyl dehydrogenase: lpdA; glycine cleavage system T protein (aminomethyltransferase): gcvT; glycine cleavage system H protein: gcvH (RHODO2019_08390).

Further reactions:
- Links Enzyme N6-(dihydrolipoyl)lysine + 2-Methylpropanoyl-CoA and [Dihydrolipoyllysine-residue (2-methylpropanoyl)transferase] S-(2-methylpropanoyl)dihydrolipoyllysine. 2-Methylpropanoyl-CoA + Enzyme N6-(dihydrolipoyl)lysine <=> CoA + [Dihydrolipoyllysine-residue (2-methylpropanoyl)transferase] S-(2-methylpropanoyl)dihydrolipoyllysine (R02662, EC 2.3.1.168). Catalysed by 2-oxoisovalerate dehydrogenase E2 component (dihydrolipoyl transacylase): RHODO2019_17730.
- Links Enzyme N6-(dihydrolipoyl)lysine + (S)-2-Methylbutanoyl-CoA and [Dihydrolipoyllysine-residue (2-methylpropanoyl)transferase] S-(2-methylbutanoyl)dihydrolipoyllysine. (S)-2-Methylbutanoyl-CoA + Enzyme N6-(dihydrolipoyl)lysine <=> CoA + [Dihydrolipoyllysine-residue (2-methylpropanoyl)transferase] S-(2-methylbutanoyl)dihydrolipoyllysine (R03174, EC 2.3.1.168). Catalysed by 2-oxoisovalerate dehydrogenase E2 component (dihydrolipoyl transacylase): RHODO2019_17730.
- Links Enzyme N6-(dihydrolipoyl)lysine + 3-Methylbutanoyl-CoA and [Dihydrolipoyllysine-residue (2-methylpropanoyl)transferase] S-(3-methylbutanoyl)dihydrolipoyllysine. 3-Methylbutanoyl-CoA + Enzyme N6-(dihydrolipoyl)lysine <=> CoA + [Dihydrolipoyllysine-residue (2-methylpropanoyl)transferase] S-(3-methylbutanoyl)dihydrolipoyllysine (R04097, EC 2.3.1.168). Catalysed by 2-oxoisovalerate dehydrogenase E2 component (dihydrolipoyl transacylase): RHODO2019_17730.
- 2-Oxoglutarate + Thiamin diphosphate => 3-Carboxy-1-hydroxypropyl-ThPP. 2-Oxoglutarate + Thiamin diphosphate <=> 3-Carboxy-1-hydroxypropyl-ThPP + CO2 (R00621, EC 1.2.4.2). Catalysed by multifunctional 2-oxoglutarate metabolism enzyme: RHODO2019_03735.
- 3-Carboxy-1-hydroxypropyl-ThPP + Enzyme N6-(lipoyl)lysine <=> [Dihydrolipoyllysine-residue succinyltransferase] S-succinyldihydrolipoyllysine + Thiamin diphosphate (R03316, EC 1.2.4.2). Catalysed by multifunctional 2-oxoglutarate metabolism enzyme: RHODO2019_03735.
- Links Thiamin diphosphate + 3-Methyl-2-oxobutanoic acid and 2-Methyl-1-hydroxypropyl-ThPP. 3-Methyl-2-oxobutanoic acid + Thiamin diphosphate <=> 2-Methyl-1-hydroxypropyl-ThPP + CO2 (R07599, EC 1.2.4.4). Catalysed by 2-oxoisovalerate dehydrogenase E1 component subunit alpha: pdhA (RHODO2019_17720); 2-oxoisovalerate dehydrogenase E1 component subunit beta: RHODO2019_17725.
- Links 2-Methyl-1-hydroxypropyl-ThPP + Enzyme N6-(lipoyl)lysine and Thiamin diphosphate + [Dihydrolipoyllysine-residue (2-methylpropanoyl)transferase] S-(2-methylpropanoyl)dihydrolipoyllysine. 2-Methyl-1-hydroxypropyl-ThPP + Enzyme N6-(lipoyl)lysine <=> [Dihydrolipoyllysine-residue (2-methylpropanoyl)transferase] S-(2-methylpropanoyl)dihydrolipoyllysine + Thiamin diphosphate (R07600, EC 1.2.4.4). Catalysed by 2-oxoisovalerate dehydrogenase E1 component subunit alpha: pdhA; 2-oxoisovalerate dehydrogenase E1 component subunit beta: RHODO2019_17725.
- Links Thiamin diphosphate + 4-Methyl-2-oxopentanoate and 3-Methyl-1-hydroxybutyl-ThPP. 4-Methyl-2-oxopentanoate + Thiamin diphosphate <=> 3-Methyl-1-hydroxybutyl-ThPP + CO2 (R07601, EC 1.2.4.4). Catalysed by 2-oxoisovalerate dehydrogenase E1 component subunit alpha: pdhA; 2-oxoisovalerate dehydrogenase E1 component subunit beta: RHODO2019_17725.
- Links 3-Methyl-1-hydroxybutyl-ThPP + Enzyme N6-(lipoyl)lysine and Thiamin diphosphate + [Dihydrolipoyllysine-residue (2-methylpropanoyl)transferase] S-(3-methylbutanoyl)dihydrolipoyllysine. 3-Methyl-1-hydroxybutyl-ThPP + Enzyme N6-(lipoyl)lysine <=> [Dihydrolipoyllysine-residue (2-methylpropanoyl)transferase] S-(3-methylbutanoyl)dihydrolipoyllysine + Thiamin diphosphate (R07602, EC 1.2.4.4). Catalysed by 2-oxoisovalerate dehydrogenase E1 component subunit alpha: pdhA; 2-oxoisovalerate dehydrogenase E1 component subunit beta: RHODO2019_17725.
- Links Thiamin diphosphate + (S)-3-Methyl-2-oxopentanoic acid and 2-Methyl-1-hydroxybutyl-ThPP. (S)-3-Methyl-2-oxopentanoic acid + Thiamin diphosphate <=> 2-Methyl-1-hydroxybutyl-ThPP + CO2 (R07603, EC 1.2.4.4). Catalysed by 2-oxoisovalerate dehydrogenase E1 component subunit alpha: pdhA; 2-oxoisovalerate dehydrogenase E1 component subunit beta: RHODO2019_17725.
- Links 2-Methyl-1-hydroxybutyl-ThPP + Enzyme N6-(lipoyl)lysine and Thiamin diphosphate + [Dihydrolipoyllysine-residue (2-methylpropanoyl)transferase] S-(2-methylbutanoyl)dihydrolipoyllysine. 2-Methyl-1-hydroxybutyl-ThPP + Enzyme N6-(lipoyl)lysine <=> [Dihydrolipoyllysine-residue (2-methylpropanoyl)transferase] S-(2-methylbutanoyl)dihydrolipoyllysine + Thiamin diphosphate (R07604, EC 1.2.4.4). Catalysed by 2-oxoisovalerate dehydrogenase E1 component subunit alpha: pdhA; 2-oxoisovalerate dehydrogenase E1 component subunit beta: RHODO2019_17725.
- [Dihydrolipoyllysine-residue succinyltransferase] S-succinyldihydrolipoyllysine => Succinyl-CoA + Enzyme N6-(dihydrolipoyl)lysine. Succinyl-CoA + Enzyme N6-(dihydrolipoyl)lysine <=> CoA + [Dihydrolipoyllysine-residue succinyltransferase] S-succinyldihydrolipoyllysine (R02570, EC 2.3.1.61). Catalysed by multifunctional 2-oxoglutarate metabolism enzyme: RHODO2019_03735.

Modules complete in this genome:
- Glycine cleavage system (M00621)
- Pyruvate oxidation, pyruvate => acetyl-CoA (M00307)
- Lipoic acid biosynthesis, plants and bacteria, octanoyl-ACP => dihydrolipoyl-E2/H (M00881)
